Citric acid cycle in Anaerococcus jeddahensis DSM 100537
Subsystem of AGORA2 Anaerococcus jeddahensis DSM 100537, a genome-scale metabolic model of Anaerococcus jeddahensis DSM 100537, version 2.01. It holds 8 reactions and 4 genes.

1. aconitase (half-reaction A, Citrate hydro-lyase), EC 4.2.1.3
   Citrate ⇌ cis-Aconitate + H2O  (cytosol)
   Genes: BN2087_RS01440

2. aconitase (half-reaction B, Isocitrate hydro-lyase), EC 4.2.1.3
   cis-Aconitate + H2O ⇌ Isocitrate  (cytosol)
   Genes: BN2087_RS01440

3. fumarate reductase, EC 1.3.99.1
   Fumarate + Menaquinol 8 → Menaquinone 8 + Succinate  (cytosol)

4. fumarate reductase, EC 1.3.99.1
   2-Demethylmenaquinol 8 + Fumarate → 2-Demethylmenaquinone 8 + Succinate  (cytosol)

5. fumarate reductase, EC 1.3.99.1
   Fumarate + Ubiquinol-8 → Ubiquinone-8 + Succinate  (cytosol)

6. Fumarase, EC 4.2.1.2
   Fumarate + H2O ⇌ L-malate  (cytosol)
   Genes: BN2087_RS00365

7. Oxaloacetate synthase, reversible, EC 2.3.3.1, 2.3.3.3, 4.1.3.7
   Citrate + CoA + H+ ⇌ Acetyl-CoA + H2O + Oxaloacetate  (cytosol)
   Genes: BN2087_RS01430

8. phosphoenolpyruvate carboxykinase, EC 4.1.1.49
   ATP + Oxaloacetate ⇌ ADP + CO2 + Phosphoenolpyruvate  (cytosol)
   Genes: BN2087_RS00385

Genes: BN2087_RS01440, BN2087_RS00365, BN2087_RS01430, BN2087_RS00385